Cyanoamino acid metabolism - Peribacillus frigoritolerans
KEGG pathway pfri00460
Organism: Peribacillus frigoritolerans (Prokaryotes > Bacteria > Bacilli > Peribacillus)
Genes are placed on KEGG's reference pathway by orthology. The organism may not use every step.
Class: Metabolism > Metabolism of other amino acids

## Reactions
  L-Asparagine => L-Aspartate. L-Asparagine + H2O <=> L-Aspartate + Ammonia (R00485, EC 3.5.1.1). Catalysed by L-asparaginase: L8956_09175, L8956_09190, L8956_13920, L8956_16240.
  3-Cyano-L-alanine => gamma-Glutamyl-beta-cyanoalanine. 3-Cyano-L-alanine + L-Glutamate <=> gamma-Glutamyl-beta-cyanoalanine + H2O (R03970, EC 2.3.2.2). Catalysed by gamma-glutamyltranspeptidase / glutathione hydrolase: ggt (L8956_11135), ggt (L8956_14950), L8956_19580.
  3-Aminopropiononitrile => gamma-Glutamyl-beta-aminopropiononitrile. 3-Aminopropiononitrile + L-Glutamate <=> gamma-Glutamyl-beta-aminopropiononitrile + H2O (R03971, EC 2.3.2.2). Catalysed by gamma-glutamyltranspeptidase / glutathione hydrolase: ggt, L8956_19580.
  Glycine <=> L-Serine. 5,10-Methylenetetrahydrofolate + Glycine + H2O <=> Tetrahydrofolate + L-Serine (R00945, EC 2.1.2.1). Catalysed by glycine hydroxymethyltransferase: L8956_25660.
